Organism: Physcomitrium patens
Source: MapMan bin assignment (PLAZA 5.0)

Genes assigned to this bin (3):
- Pp3s46_18
- LOC112290703 (putative phosphopantothenoylcysteine decarboxylase)
- Pp3c4_31830

MapMan bin: Coenzyme metabolism > coenzyme A biosynthesis > phosphopantothenoylcysteine decarboxylase
Identifier: 7.4.4
Parent bin: Coenzyme metabolism > coenzyme A biosynthesis
